Protein biosynthesis > ribosome biogenesis > rRNA biosynthesis > post-transcriptional rRNA modification > methylation > C/D small nucleolar ribonucleoprotein (snoRNP) rRNA methylation complex > component Snu13
Durio zibethinus, MapMan bin assignment (PLAZA 5.0)

Identifier: 17.1.1.2.1.5.4
Parent bin: Protein biosynthesis > ribosome biogenesis > rRNA biosynthesis > post-transcriptional rRNA modification > methylation > C/D small nucleolar ribonucleoprotein (snoRNP) rRNA methylation complex

Genes assigned to this bin (2):
- Duzib114G0961
- Duzib187G1828
